Oxidative phosphorylation - Chelatococcus daeguensis
KEGG pathway cdq00190
Organism: Chelatococcus daeguensis (Prokaryotes > Bacteria > Alphaproteobacteria > Chelatococcus)
Derived from the reference map by orthology, which does not show that the pathway is active here.
Class: Metabolism > Energy metabolism

Reactions:
Succinate + Quinone => Fumarate + Hydroquinone. Quinone + Succinate <=> Hydroquinone + Fumarate (R02164, EC 1.3.5.1). Catalysed by succinate dehydrogenase flavoprotein subunit: BOQ54_01995; succinate dehydrogenase iron-sulfur subunit: BOQ54_01990; succinate dehydrogenase cytochrome b subunit: BOQ54_02005; succinate dehydrogenase membrane anchor subunit: BOQ54_02000.
Ubiquinone + NADH + H+ => Ubiquinol + NAD+. Ubiquinone + NADH + H+ + 4 H+ <=> Ubiquinol + NAD+ + 4 H+ (R11945, EC 7.1.1.2). Catalysed by NADH-quinone oxidoreductase subunit A: BOQ54_09050; NADH-quinone oxidoreductase subunit B: BOQ54_09055; NADH-quinone oxidoreductase subunit C: BOQ54_09060; NADH-quinone oxidoreductase subunit D: BOQ54_09065; NADH-quinone oxidoreductase subunit E: BOQ54_09075; NADH-quinone oxidoreductase subunit F: BOQ54_09080; NADH-quinone oxidoreductase subunit G: BOQ54_09085; NADH-quinone oxidoreductase subunit H: BOQ54_09090; NADH-quinone oxidoreductase subunit I: BOQ54_09095; NADH-quinone oxidoreductase subunit J: BOQ54_09100; NADH-quinone oxidoreductase subunit K: BOQ54_09105; NADH-quinone oxidoreductase subunit L: BOQ54_09110; NADH-quinone oxidoreductase subunit M: BOQ54_09115; NADH-quinone oxidoreductase subunit N: BOQ54_09120.

Other genes on the map:
BOQ54_13260: ubiquinol-cytochrome c reductase iron-sulfur subunit [K00411; EC 7.1.1.8]
BOQ54_13250: cytochrome c1 [K00413]
BOQ54_13255: cytochrome b [K00410]
BOQ54_05750: protoheme IX farnesyltransferase [K02257; EC 2.5.1.141]
BOQ54_18330: cytochrome C oxidase subunit IV [K02277; EC 7.1.1.9]
BOQ54_18335: bb3-type cytochrome oxidase subunit IV [K02276; EC 7.1.1.9]
BOQ54_18340: cytochrome-c oxidase [K02276; EC 7.1.1.9]
BOQ54_05765: cytochrome c oxidase subunit 3 [K02276; EC 7.1.1.9]
BOQ54_18345: cytochrome c oxidase subunit I [K02274; EC 7.1.1.9]
BOQ54_05745: cytochrome c oxidase subunit I [K02274; EC 7.1.1.9]
BOQ54_15515: cytochrome c oxidase subunit I [K15408; EC 7.1.1.9]
BOQ54_18350: cytochrome-c oxidase [K02275; EC 7.1.1.9]
BOQ54_05740: cytochrome c oxidase subunit II [K02275; EC 7.1.1.9]
BOQ54_15510: cytochrome c oxidase subunit II [K02275; EC 7.1.1.9]
BOQ54_05760: cytochrome c oxidase assembly protein [K02258]
BOQ54_08270: heme A synthase [K02259; EC 1.17.99.9]
BOQ54_03460: cytochrome-c oxidase, cbb3-type subunit I [K00404; EC 7.1.1.9]
BOQ54_03455: cytochrome-c oxidase, cbb3-type subunit II [K00405]
BOQ54_03450: cytochrome C oxidase Cbb3 [K00407]
BOQ54_03445: cytochrome-c oxidase, cbb3-type subunit III [K00406]
BOQ54_18840: cytochrome d terminal oxidase subunit 1 [K00425; EC 7.1.1.7]
BOQ54_05860: cytochrome ubiquinol oxidase subunit I [K00425; EC 7.1.1.7]
BOQ54_18845: cytochrome d ubiquinol oxidase subunit II [K00426; EC 7.1.1.7]
BOQ54_05855: cytochrome d ubiquinol oxidase subunit II [K00426; EC 7.1.1.7]
BOQ54_18850: cyd operon protein YbgT [K00424; EC 7.1.1.7]
BOQ54_09675: cytochrome C [K08738]
BOQ54_18355: cytochrome c family protein [K08738]
BOQ54_06730: cytochrome c family protein [K08738]
BOQ54_16110: cytochrome c family protein [K08738]
BOQ54_07280: hypothetical protein [K08738]
BOQ54_03345: cytochrome c family protein [K08738]
BOQ54_01905: F0F1 ATP synthase subunit alpha [K02111; EC 7.1.2.2, 7.2.2.1]
BOQ54_01895: F0F1 ATP synthase subunit beta [K02112; EC 7.1.2.2, 7.2.2.1]
BOQ54_01900: F0F1 ATP synthase subunit gamma [K02115]
BOQ54_01910: ATP synthase F1 subunit delta [K02113]
BOQ54_01890: F0F1 ATP synthase subunit epsilon [K02114]
BOQ54_05685: F0F1 ATP synthase subunit A [K02108]
BOQ54_05695: F0F1 ATP synthase subunit B' [K02109]
BOQ54_05700: ATP F0F1 synthase subunit B [K02109]
BOQ54_05690: F0F1 ATP synthase subunit C [K02110]
BOQ54_03950: inorganic pyrophosphatase [K01507; EC 3.6.1.1]
BOQ54_10490: RNA degradosome polyphosphate kinase [K00937; EC 2.7.4.1]

Modules complete in this genome:
Cytochrome c oxidase, cbb3-type (M00156)
Cytochrome bd ubiquinol oxidase (M00153)
NADH:quinone oxidoreductase, prokaryotes (M00144)
Succinate dehydrogenase, prokaryotes (M00149)
Cytochrome bc1 complex respiratory unit (M00151)
Cytochrome c oxidase, prokaryotes (M00155)
F-type ATPase, prokaryotes and chloroplasts (M00157)
